A KEGG organism pathway
Organism: Corticium candelabrum (Eukaryotes > Animals > other Metazoa > Poriferans)
Genes are placed on KEGG's reference pathway by orthology. The organism may not use every step.
Only part of this genome's gene assignments is listed here.

Reactions
- Lactosylceramide => GA2. UDP-N-acetyl-D-galactosamine + Lactosylceramide <=> UDP + GA2 (R05938, EC 2.4.1.92). Catalysed by (N-Acetylneuraminyl)-galactosylglucosylceramide N-acetylgalactosaminyltransferase: 134186469.
- Asialo-GM1 => GM1b. CMP-N-acetylneuraminate + Asialo-GM1 <=> CMP + GM1b (R05957, EC 2.4.3.2). Catalysed by beta-galactoside alpha-2,3-sialyltransferase (sialyltransferase 4A): 134178689, 134197014.
- GM3 => GM2. UDP-N-acetyl-D-galactosamine + GM3 <=> UDP + GM2 (R05939, EC 2.4.1.92). Catalysed by (N-Acetylneuraminyl)-galactosylglucosylceramide N-acetylgalactosaminyltransferase: 134186469.
- GM1 => GD1a. CMP-N-acetylneuraminate + GM1 <=> CMP + GD1a (R05942, EC 2.4.3.2). Catalysed by beta-galactoside alpha-2,3-sialyltransferase (sialyltransferase 4A): 134178689, 134197014.
- GM1 => GM2. GM1 + H2O <=> GM2 + D-Galactose (R06010, EC 3.2.1.23). Catalysed by beta-galactosidase: 134179830.
- GD3 => GD2. UDP-N-acetyl-D-galactosamine + GD3 <=> UDP + GD2 (R05946, EC 2.4.1.92). Catalysed by (N-Acetylneuraminyl)-galactosylglucosylceramide N-acetylgalactosaminyltransferase: 134186469.
- GD1b => GT1b. CMP-N-acetylneuraminate + GD1b <=> CMP + GT1b (R05949, EC 2.4.3.2). Catalysed by beta-galactoside alpha-2,3-sialyltransferase (sialyltransferase 4A): 134178689, 134197014.
- GT3 => GT2. UDP-N-acetyl-D-galactosamine + GT3 <=> UDP + GT2 (R05952, EC 2.4.1.92). Catalysed by (N-Acetylneuraminyl)-galactosylglucosylceramide N-acetylgalactosaminyltransferase: 134186469.

Other genes on the map
- 134181859: MFS transporter, PAT family, solute carrier family 33 (acetyl-CoA transportor), member 1 [K03372; EC 2.3.1.-]

This pathway is Glycosphingolipid biosynthesis - ganglio series - Corticium candelabrum.
KEGG pathway cclm00604
Class: Metabolism > Glycan biosynthesis and metabolism
